Organism: Terasakiispira papahanaumokuakeensis. Proteins placed by automatic annotation (unreviewed entries).

Sub-pathway: isopentenyl diphosphate from 1-deoxy-D-xylulose 5-phosphate
Step 1 of 6: 1-deoxy-D-xylulose-5-phosphate reductoisomerase (EC 1.1.1.267). Genes: dxr (BFW38_12575, A0A1E2VB45)
  2-C-methyl-D-erythritol 4-phosphate + NADP(+) = 1-deoxy-D-xylulose 5-phosphate + NADPH + H(+) [RHEA:13717]
Step 2 of 6: 2-C-methyl-D-erythritol 4-phosphate cytidylyltransferase (EC 2.7.7.60). Genes: ispD (BFW38_12675, A0A1E2VB63)
  2-C-methyl-D-erythritol 4-phosphate + CTP + H(+) = 4-CDP-2-C-methyl-D-erythritol + diphosphate [RHEA:13429]
Step 3 of 6: 4-(cytidine 5'-diphospho)-2-C-methyl-D-erythritol kinase (EC 2.7.1.148). Genes: ispE (BFW38_02850, A0A1E2V6J1)
  4-CDP-2-C-methyl-D-erythritol + ATP = 4-CDP-2-C-methyl-D-erythritol 2-phosphate + ADP + H(+) [RHEA:18437]
Step 4 of 6: 2-C-methyl-D-erythritol 2,4-cyclodiphosphate synthase (EC 4.6.1.12). Genes: ispF (BFW38_12680, A0A1E2VB72)
  4-CDP-2-C-methyl-D-erythritol 2-phosphate = 2-C-methyl-D-erythritol 2,4-cyclic diphosphate + CMP [RHEA:23864]
Step 5 of 6: (E)-4-hydroxy-3-methylbut-2-enyl-diphosphate synthase (flavodoxin) (EC 1.17.7.3). Genes: ispG (BFW38_00965, A0A1E2V5R9)
  (2E)-4-hydroxy-3-methylbut-2-enyl diphosphate + oxidized [flavodoxin] + H2O + 2 H(+) = 2-C-methyl-D-erythritol 2,4-cyclic diphosphate + reduced [flavodoxin] [RHEA:43604]
Step 6 of 6: 4-hydroxy-3-methylbut-2-enyl diphosphate reductase (EC 1.17.7.4). Genes: ispH (BFW38_14385, A0A1E2VBZ9)
  dimethylallyl diphosphate + 2 oxidized [2Fe-2S]-[ferredoxin] + H2O = (2E)-4-hydroxy-3-methylbut-2-enyl diphosphate + 2 reduced [2Fe-2S]-[ferredoxin] + 2 H(+) [RHEA:24825]
  isopentenyl diphosphate + 2 oxidized [2Fe-2S]-[ferredoxin] + H2O = (2E)-4-hydroxy-3-methylbut-2-enyl diphosphate + 2 reduced [2Fe-2S]-[ferredoxin] + 2 H(+) [RHEA:24488]

Pathway: isopentenyl diphosphate biosynthesis via DXP pathway (isoprenoid biosynthesis) in Terasakiispira papahanaumokuakeensis.
